Pathway: Styrene degradation - Streptomyces qinzhouensis
KEGG pathway sqz00643
Organism: Streptomyces qinzhouensis (Prokaryotes > Bacteria > Actinomycetota > Streptomyces)
Genes are placed on KEGG's reference pathway by orthology. The organism may not use every step.
Class: Metabolism > Xenobiotics biodegradation and metabolism

[Reactions]
* Homogentisate => 4-Maleylacetoacetate. Homogentisate + Oxygen <=> 4-Maleylacetoacetate (R02519, EC 1.13.11.5). Catalysed by homogentisate 1,2-dioxygenase: FQU76_05285.
* 4-Fumarylacetoacetate => Fumarate + Acetoacetate. Acetoacetate + Fumarate <=> 4-Fumarylacetoacetate + H2O (R01364, EC 3.7.1.2). Catalysed by fumarylacetoacetase: fahA (FQU76_20250).
